1,4-dihydroxy-2-naphthoate biosynthesis in Robertkochia marina

Class: Quinol/quinone metabolism. Proteins placed by automatic annotation (unreviewed entries).

Sub-pathway: 1,4-dihydroxy-2-naphthoate from chorismate
Step 2 of 7: 2-succinyl-5-enolpyruvyl-6-hydroxy-3-cyclohexene-1-carboxylic-acid synthase (EC 2.2.1.9). Genes: menD (E7Z59_08940, A0A4V3UY52)
  isochorismate + 2-oxoglutarate + H(+) = 5-enolpyruvoyl-6-hydroxy-2-succinyl-cyclohex-3-ene-1-carboxylate + CO2 [RHEA:25593]
Step 6 of 7: 1,4-dihydroxy-2-naphthoyl-CoA synthase (EC 4.1.3.36). Genes: menB (E7Z59_08960, A0A4S3M2D8)
  2-succinylbenzoyl-CoA + H(+) = 1,4-dihydroxy-2-naphthoyl-CoA + H2O [RHEA:26562]
